Organism: Oceanicella actignis. Proteins placed by automatic annotation (unreviewed entries).

Sub-pathway: menaquinol from 1,4-dihydroxy-2-naphthoate
Step 2 of 2: demethylmenaquinone methyltransferase (EC 2.1.1.163); 2-methoxy-6-polyprenyl-1,4-benzoquinol methylase (EC 2.1.1.201). Genes: ubiE (SAMN05216200_103227, A0A1M7STM8)
  a 2-demethylmenaquinol + S-adenosyl-L-methionine = a menaquinol + S-adenosyl-L-homocysteine + H(+) [RHEA:42640]
  a 2-methoxy-6-(all-trans-polyprenyl)benzene-1,4-diol + S-adenosyl-L-methionine = a 5-methoxy-2-methyl-3-(all-trans-polyprenyl)benzene-1,4-diol + S-adenosyl-L-homocysteine + H(+) [RHEA:28286]

Pathway: menaquinone biosynthesis (quinol/quinone metabolism) in Oceanicella actignis.
